Organism: Streptococcus urinalis 2285-97. Proteins placed by automatic annotation (unreviewed entries).

Sub-pathway: FMN from riboflavin (ATP route)
Step 1 of 1: riboflavin kinase (EC 2.7.1.26); FAD synthase (EC 2.7.7.2). Genes: ribF (STRUR_1271, G5KGF3)
  riboflavin + ATP = FMN + ADP + H(+) [RHEA:14357]
  FMN + ATP + H(+) = FAD + diphosphate [RHEA:17237]

Pathway: FMN biosynthesis (cofactor biosynthesis) in Streptococcus urinalis 2285-97.
